One subsystem of Gut microbiome atlas model msp_1083, a genome-scale metabolic model of unclassified Alistipes (metagenomic species pangenome msp_1083): 3 reactions.
The model file names no subsystems; reactions are grouped by the subsystem or pathway that their identifiers have in BiGG, VMH, KEGG or MetaCyc, so a group may be only a fragment of its pathway.

1. D-Glucuronolactone:NAD+ oxidoreductase, EC 1.2.1.3
   2 H2O + NAD + Glucurone => NADH + 3 H+ + D-Glucarate  (cytosol)

2. rxn07486, EC 2.7.1.69
   L-Ascorbate + H+ + Protein N-pros-phosphohistidine => Protein histidine + L-Ascorbate 6-phosphate  (cytosol)

3. rxn07489, EC 3.1.3.-
   H2O + L-Galactose 1-phosphate => Phosphate + H+ + L-Galactose  (cytosol)

Subsystem: Ascorbate and aldarate metabolism